# Carotenoid biosynthesis - Ottowia oryzae
KEGG pathway otk00906
Organism: Ottowia oryzae (Prokaryotes > Bacteria > Betaproteobacteria > Ottowia)
Derived from the reference map by orthology, which does not show that the pathway is active here.
Class: Metabolism > Metabolism of terpenoids and polyketides

[Reactions]
Geranylgeranyl diphosphate => Prephytoene diphosphate. 2 Geranylgeranyl diphosphate <=> Diphosphate + Prephytoene diphosphate (R02065, EC 2.5.1.32). Catalysed by 15-cis-phytoene synthase: hpnD (C6570_14530).
Prephytoene diphosphate => 15-cis-Phytoene. Prephytoene diphosphate <=> Diphosphate + 15-cis-Phytoene (R04218, EC 2.5.1.32). Catalysed by 15-cis-phytoene synthase: hpnD.
Prephytoene diphosphate => 15-cis-Phytoene. Prephytoene diphosphate <=> all-trans-Phytoene + Diphosphate (R07270, EC 2.5.1.32). Catalysed by 15-cis-phytoene synthase: hpnD.
